Methionine Metabolism in Hymenobacter coccineus CCM 8649
Subsystem of EMBL GEMs Hymenobacter coccineus CCM 8649, a genome-scale metabolic model of Hymenobacter coccineus CCM 8649. It holds 18 reactions and 12 genes.
The model file names no subsystems; reactions are grouped by the subsystem or pathway that their identifiers have in BiGG, VMH, KEGG or MetaCyc, so a group may be only a fragment of its pathway.

- S-Adenosyl-L-homocysteine + H2O ⇌ Adenosine + L-Homocysteine in the cytosol. Adenosylhomocysteinase (EC 3.3.1.1), encoded by WP_070744189.1.
- L-Homocysteine + L-Serine → L-Cystathionine + H2O in the cytosol. Cystathionine beta synthase (EC 4.2.1.22), encoded by WP_070746394.1.
- L-Cystathionine + H2O → 2-Oxobutanoate + L-Cysteine + Ammonium in the cytosol. Cystathionine g lyase (EC 4.4.1.1), encoded by WP_070744840.1.
- L-Cysteine + O Acetyl L homoserine → Acetate + L-Cystathionine + H+ in the cytosol. Metb1 (EC 2.5.1.48), encoded by WP_070744840.1.
- L-Cystathionine + H2O → L-Homocysteine + Ammonium + Pyruvate in the cytosol. Cystathionine b-lyase (EC 4.4.1.8), encoded by WP_070745046.1.
- 5-Methyltetrahydrofolate + L-Homocysteine → H+ + L-Methionine + 5,6,7,8-Tetrahydrofolate in the cytosol. Methionine synthase (EC 2.1.1.13), encoded by WP_083326479.1.
- ATP + H2O + L-Methionine → S-Adenosyl-L-methionine + Phosphate + Diphosphate in the cytosol. Methionine adenosyltransferase (EC 2.5.1.6), encoded by WP_070744183.1.
- Hydrogen peroxide + L-Methionine → H2O + L-Methionine Sulfoxide in the cytosol. Methionine oxidation (spontaneous), spontaneous (no gene).
- L-Methionine Sulfoxide + Reduced thioredoxin → H2O + L-Methionine + Oxidized thioredoxin in the cytosol. L-methionine-S-oxide reductase (EC 1.8.4.14), encoded by WP_070747385.1 or (WP_068235800.1 and WP_070747385.1).
- Hydrogen peroxide + L-Methionine → H2O + L-methionine-R-sulfoxide in the cytosol. Methionine oxidation 2 (spontaneous), spontaneous (no gene).
- L-methionine-R-sulfoxide + Reduced thioredoxin → H2O + L-Methionine + Oxidized thioredoxin in the cytosol. L-methionine-R-sulfoxide reductase (EC 1.8.4.14), encoded by WP_070740349.1 or (WP_068235800.1 and WP_070740349.1) or (WP_070740349.1 and WP_070742956.1).
- 5-Methyltetrahydrofolate + L-Homocysteine → L-Methionine + 5,6,7,8-Tetrahydrofolate in the cytosol. METS (EC 2.1.1.13), encoded by WP_083326479.1.
- L-Cysteine + O-Succinyl-L-homoserine → L-Cystathionine + H+ + Succinate in the cytosol. O-succinylhomoserine lyase (L-cysteine) (EC 2.5.1.48), encoded by WP_070744840.1.
- Acetyl-CoA + L-Homoserine ⇌ CoA + O Acetyl L homoserine in the cytosol. Homoserine O trans acetylase (EC 2.3.1.31), encoded by WP_070739728.1 or WP_070746233.1.
- Hydrogen sulfide + O Acetyl L homoserine → Acetate + H+ + L-Homocysteine in the cytosol. O acetylhomoserine  thiol  lyase (EC 2.5.1.49), encoded by WP_070744840.1.
- L-Homoserine + Succinyl-CoA → CoA + O-Succinyl-L-homoserine in the cytosol. Homoserine O-succinyltransferase (EC 2.3.1.46), no gene assigned.
- Hydrogen sulfide + O-Succinyl-L-homoserine → H+ + L-Homocysteine + Succinate in the cytosol. O-succinylhomoserine lyase (H2S) (EC 2.5.1.48), encoded by WP_070744840.1.
- H2O + O-Succinyl-L-homoserine → 2-Oxobutanoate + H+ + Ammonium + Succinate in the cytosol. O succinylhomoserine lyase  elimination   reversible (EC 4.2.99.9), encoded by WP_070744840.1.

Genes: WP_070744189.1, WP_070744840.1, WP_070745046.1, WP_070746394.1, WP_070739728.1, WP_070746233.1, WP_070744183.1, WP_083326479.1, WP_070747385.1, WP_068235800.1, WP_070740349.1, WP_070742956.1